Protein lipoylation via endogenous pathway in Novosphingobium malaysiense

Class: Protein modification. Proteins placed by automatic annotation (unreviewed entries).

Sub-pathway: protein N(6)-(lipoyl)lysine from octanoyl-[acyl-carrier-protein]
Step 1 of 2: lipoyl(octanoyl) transferase (EC 2.3.1.181). Genes: lipB (LK12_06985, A0A0B1ZPK0)
  octanoyl-[ACP] + L-lysyl-[protein] = N(6)-octanoyl-L-lysyl-[protein] + holo-[ACP] + H(+) [RHEA:17665]
Step 2 of 2: lipoyl synthase (EC 2.8.1.8). Genes: lipA (LK12_11895, A0A0B1ZLV1)
  [[Fe-S] cluster scaffold protein carrying a second [4Fe-4S](2+) cluster] + N(6)-octanoyl-L-lysyl-[protein] + 2 oxidized [2Fe-2S]-[ferredoxin] + 2 S-adenosyl-L-methionine + 4 H(+) = [[Fe-S] cluster scaffold protein] + N(6)-[(R)-dihydrolipoyl]-L-lysyl-[protein] + 4 Fe(3+) + 2 hydrogen sulfide + 2 5'-deoxyadenosine + 2 L-methionine + 2 reduced [2Fe-2S]-[ferredoxin] [RHEA:16585]
